Lipid metabolism > fatty acid biosynthesis > mitochondrial fatty acid synthase (mtFAS) system
Davidia involucrata, MapMan bin assignment (PLAZA 5.0)

Identifier: 5.1.5
Parent bin: Lipid metabolism > fatty acid biosynthesis
Child terms with annotated genes: Lipid metabolism > fatty acid biosynthesis > mitochondrial fatty acid synthase (mtFAS) system > acyl carrier protein (mtACP) (7); Lipid metabolism > fatty acid biosynthesis > mitochondrial fatty acid synthase (mtFAS) system > phosphopantetheinyl transferase (mtPPT) (2); Lipid metabolism > fatty acid biosynthesis > mitochondrial fatty acid synthase (mtFAS) system > malonyl-CoA synthetase (mtMCS) (1); Lipid metabolism > fatty acid biosynthesis > mitochondrial fatty acid synthase (mtFAS) system > malonyl-CoA:ACP transacylase (MCAT) (1); Lipid metabolism > fatty acid biosynthesis > mitochondrial fatty acid synthase (mtFAS) system > ketoacyl-ACP synthase (mtKAS) (1); Lipid metabolism > fatty acid biosynthesis > mitochondrial fatty acid synthase (mtFAS) system > hydroxyacyl-ACP dehydratase (mtHD) (1); Lipid metabolism > fatty acid biosynthesis > mitochondrial fatty acid synthase (mtFAS) system > enoyl-ACP reductase (mtER) (1)

Lipid metabolism > fatty acid biosynthesis > mitochondrial fatty acid synthase (mtFAS) system > acyl carrier protein (mtACP) (7):
Dinv04397, Dinv43588, Dinv21371, Dinv31671, Dinv29082, Dinv21223, Dinv44020

Lipid metabolism > fatty acid biosynthesis > mitochondrial fatty acid synthase (mtFAS) system > phosphopantetheinyl transferase (mtPPT) (2):
Dinv21192, Dinv21195

Lipid metabolism > fatty acid biosynthesis > mitochondrial fatty acid synthase (mtFAS) system > malonyl-CoA synthetase (mtMCS) (1):
Dinv30473

Lipid metabolism > fatty acid biosynthesis > mitochondrial fatty acid synthase (mtFAS) system > malonyl-CoA:ACP transacylase (MCAT) (1):
Dinv28694

Lipid metabolism > fatty acid biosynthesis > mitochondrial fatty acid synthase (mtFAS) system > ketoacyl-ACP synthase (mtKAS) (1):
- Dinv08704

Lipid metabolism > fatty acid biosynthesis > mitochondrial fatty acid synthase (mtFAS) system > hydroxyacyl-ACP dehydratase (mtHD) (1):
- Dinv29347

Lipid metabolism > fatty acid biosynthesis > mitochondrial fatty acid synthase (mtFAS) system > enoyl-ACP reductase (mtER) (1):
Dinv06348
